Organism: Cucumis sativus L.
Source: MapMan bin assignment (PLAZA 5.0)

Genes assigned to this bin (1):
- CsaV3_3G018580

MapMan bin: RNA processing > RNA modification > N6-threonylcarbamoylation > KEOPS/EKC threonylcarbamoyl-AMP synthase complex > component CGI121
Identifier: 16.5.2.2.3
Parent bin: RNA processing > RNA modification > N6-threonylcarbamoylation > KEOPS/EKC threonylcarbamoyl-AMP synthase complex
